MapMan bin: Protein biosynthesis > translation initiation > Pre-Initiation Complex (PIC) module > eIF3 mRNA-to-PIC binding complex > component eIF3g
Species: Magnolia biondii
Database: MapMan bin assignment (PLAZA 5.0)
Identifier: 17.4.1.3.7
Parent bin: Protein biosynthesis > translation initiation > Pre-Initiation Complex (PIC) module > eIF3 mRNA-to-PIC binding complex

Genes assigned to this bin (2):
- MBI05_g35174_MAGBIO
- MBI14_g13886_MAGBIO
